MapMan bin: Protein modification > phosphorylation > protein serine/threonine phosphatase superfamily
Species: Citrus clementina
Database: MapMan bin assignment (PLAZA 5.0)
Identifier: 18.4.25
Parent bin: Protein modification > phosphorylation
Child terms with annotated genes: Protein modification > phosphorylation > protein serine/threonine phosphatase superfamily > PPP Fe-Zn-dependent phosphatase families (41); Protein modification > phosphorylation > protein serine/threonine phosphatase superfamily > PPM/PP2C Mn/Mg-dependent phosphatase families (57)

Protein modification > phosphorylation > protein serine/threonine phosphatase superfamily > PPP Fe-Zn-dependent phosphatase families (41):
LOC18031849 LOC18032360 LOC18032467 LOC18032695 LOC18033639 LOC18033808 LOC18034236 LOC18035487 LOC18035935 LOC18037468 LOC18037767 LOC18038514 LOC18039032 LOC18039225 LOC18041169 LOC18043316 LOC18043765 LOC18044251 LOC18044291 LOC18044738 LOC18045261 LOC18046104 LOC18046884 LOC18047241 LOC18047383
LOC18047517 LOC18047886 LOC18048517 LOC18049325 LOC18049473 LOC18049688 LOC18050240 LOC18050666 LOC18050930 LOC18051923 LOC18052586 LOC18053592 LOC18054361 LOC18054394 LOC18055301 LOC18055645

Protein modification > phosphorylation > protein serine/threonine phosphatase superfamily > PPM/PP2C Mn/Mg-dependent phosphatase families (57):
LOC18038136, LOC18032642, LOC18054273, LOC18054662, LOC18054225, LOC18042674, LOC18042190, LOC18031668, LOC18050117, LOC18041736, LOC18033385, LOC18033189, LOC18034417, LOC18055755, LOC18034994, LOC18037925, LOC18043434, LOC18035760, LOC18053137, LOC18044519, LOC18037418, LOC18047871, LOC18038588, LOC18033852, LOC18054061,
LOC18054082, LOC18052633, LOC18048458, LOC18042691, LOC18031717, LOC18031868, LOC18039647, Ciclev10013930m.g, LOC18042059, LOC18053787, LOC18052836, LOC18054808, LOC18047870, LOC18036787, LOC18032007, LOC18032703, LOC18035990, LOC18037845, LOC18038731, Ciclev10018105m.g, LOC18055439, LOC18049084, Ciclev10018331m.g, LOC18045467, LOC18050283,
LOC18036052, LOC18034889, LOC18035626, LOC18044639, LOC18045590, LOC18054384, LOC18042704
